A KEGG organism pathway
Organism: Fructilactobacillus lindneri (Prokaryotes > Bacteria > Bacilli > Fructilactobacillus)
The steps and any description are KEGG's general ones. This genome's genes are matched to them by orthology.

## Genes
  AYR59_06660: hypothetical protein [K02342; EC 2.7.7.7]
  AYR59_06880: exonuclease [K02342; EC 2.7.7.7]
  dnaE (AYR59_05290): DNA polymerase III subunit alpha [K02337; EC 2.7.7.7]
  polC (AYR59_05065): PolC-type DNA polymerase III [K03763; EC 2.7.7.7]
  AYR59_00010: DNA polymerase III subunit gamma/tau [K02343; EC 2.7.7.7]
  AYR59_07125: DNA polymerase III subunit delta' [K02341; EC 2.7.7.7]
  AYR59_04745: DNA polymerase III subunit delta [K02340; EC 2.7.7.7]
  AYR59_01520: DNA polymerase III subunit beta [K02338; EC 2.7.7.7]
  AYR59_01470: replicative DNA helicase [K02314; EC 5.6.2.3]
  AYR59_05265: DNA primase [K02316; EC 2.7.7.101]
  AYR59_01490: single-stranded DNA-binding protein [K03111]
  AYR59_03065: RNase HI [K03469; EC 3.1.26.4]
  AYR59_05510: hypothetical protein [K03469; EC 3.1.26.4]
  AYR59_05400: ribonuclease HII [K03470; EC 3.1.26.4]
  AYR59_05990: DNA polymerase I [K02335; EC 2.7.7.7]
  ligA (AYR59_03935): DNA ligase (NAD(+)) LigA [K01972; EC 6.5.1.2]

The pathway described above: DNA replication - Fructilactobacillus lindneri
KEGG pathway lle03030
Class: Genetic Information Processing > Replication and repair

A complex network of interacting proteins and enzymes is required for DNA replication. Generally, DNA replication follows a multistep enzymatic pathway. At the DNA replication fork, a DNA helicase (DnaB or MCM complex) precedes the DNA synthetic machinery and unwinds the duplex parental DNA in cooperation with the SSB or RPA. On the leading strand, replication occurs continuously in a 5 to 3 direction, whereas on the lagging strand, DNA replication occurs discontinuously by synthesis and joining of short Okazaki fragments. In prokaryotes, the leading strand replication apparatus consists of a DNA polymerase (pol III core), a sliding clamp (beta), and a clamp loader (gamma delta complex). The DNA primase (DnaG) is needed to form RNA primers. Normally, during replication of the lagging-strand DNA template, an RNA primer is removed either by an RNase H or by the 5 to 3 exonuclease activity of DNA pol I, and the DNA ligase joins the Okazaki fragments. In eukaryotes, three DNA polymerases (alpha, delta, and epsilon) have been identified. DNA primase forms a permanent complex with DNA polymerase alpha. PCNA and RFC function as a clamp and a clamp loader. FEN 1 and RNase H1 remove the RNA from the Okazaki fragments and DNA ligase I joins the DNA.
